One subsystem of EMBL GEMs Desulfurispirillum indicum S5, a genome-scale metabolic model of Desulfurispirillum indicum S5: 4 reactions and 1 gene.
The model file names no subsystems; reactions are grouped by the subsystem or pathway that their identifiers have in BiGG, VMH, KEGG or MetaCyc, so a group may be only a fragment of its pathway.

1. Benzaldehyde dehydrogenase, EC 1.2.1.29
   H2O + NAD+ + Benzaldehyde → 2 H+ + NADH + Benzoate  (cytosol)
   Genes: WP_013505814.1

2. P-cresol transport vis diffusion (extra-organism to periplasm)
   P-Cresol [periplasm] ⇌ P-Cresol [extracellular space]

3. P-cresol methylhydroxylase (membrane bound, enzyme)
   H2O + P-Cresol + 2 Periplasmic cytochromes c type oxidized → 2 H+ + 4-Hydroxy-benzyl alcohol + 2 Periplasmic cytochromes c type - reduced  (periplasm)

4. VNDH 2, EC 1.2.1.64
   H2O + NAD+ + 4-Hydroxybenzaldehyde → 4-Hydroxybenzoate + 2 H+ + NADH  (cytosol)
   Genes: WP_013505814.1

Subsystem: Aromatic Compound degradation